A KEGG organism pathway
Organism: Rhizobium oryzihabitans (Prokaryotes > Bacteria > Alphaproteobacteria > Rhizobium)
Projected from a reference pathway through KEGG orthologs, so not all of it need apply to this organism.

[Genes]
  recJ (G3A56_03195): single-stranded-DNA-specific exonuclease RecJ [K07462; EC 3.1.-.-]
  G3A56_03505: single-stranded DNA-binding protein [K03111]
  G3A56_20325: single-stranded DNA-binding protein [K03111]
  recF (G3A56_11265): DNA replication/repair protein RecF [K03629]
  recO (G3A56_05640): DNA repair protein RecO [K03584]
  recR (G3A56_11170): recombination protein RecR [K06187]
  recA (G3A56_00695): recombinase RecA [K03553]
  ruvA (G3A56_20570): Holliday junction branch migration protein RuvA [K03550]
  ruvB (G3A56_20555): Holliday junction branch migration DNA helicase RuvB [K03551; EC 5.6.2.4]
  ruvC (G3A56_20575): crossover junction endodeoxyribonuclease RuvC [K01159; EC 3.1.21.10]
  recG (G3A56_01195): ATP-dependent DNA helicase RecG [K03655; EC 5.6.2.4]
  G3A56_09955: DNA polymerase III subunit beta [K02338; EC 2.7.7.7]
  G3A56_11155: DNA polymerase III subunit gamma/tau [K02343; EC 2.7.7.7]
  G3A56_12040: DNA polymerase III subunit delta [K02340; EC 2.7.7.7]
  G3A56_03585: DNA polymerase III subunit delta' [K02341; EC 2.7.7.7]
  dnaQ (G3A56_11595): DNA polymerase III subunit epsilon [K02342; EC 2.7.7.7]
  G3A56_15535: 3'-5' exonuclease [K02342; EC 2.7.7.7]
  G3A56_17045: 3'-5' exonuclease [K02342; EC 2.7.7.7]
  G3A56_26670: hypothetical protein [K02342; EC 2.7.7.7]
  G3A56_05280: DNA polymerase III subunit chi [K02339; EC 2.7.7.7]

The pathway described above: Homologous recombination - Rhizobium oryzihabitans
KEGG pathway roy03440
Class: Genetic Information Processing > Replication and repair
